Pathway: Pyrimidine metabolism - Microbacterium sediminis
KEGG pathway msed00240
Organism: Microbacterium sediminis (Prokaryotes > Bacteria > Actinomycetota > Microbacterium)
Derived from the reference map by orthology, which does not show that the pathway is active here.
Class: Metabolism > Nucleotide metabolism

[Pyrimidine deoxyribonucleotide biosynthesis, UDP => dTTP (module M00938, complete in this genome)]
1) UDP => dUDP. dUDP + Thioredoxin disulfide + H2O <=> Thioredoxin + UDP (R02018, EC 1.17.4.1). Catalysed by ribonucleoside-diphosphate reductase alpha chain: nrdE (E3O41_03340); ribonucleoside-diphosphate reductase beta chain: nrdF (E3O41_03345).
2) dUDP <=> dUTP. ATP + dUDP <=> ADP + dUTP (R02331, EC 2.7.4.6). Catalysed by nucleoside-diphosphate kinase: E3O41_06355.
3) dUTP => dUMP. dUTP + H2O <=> dUMP + Diphosphate (R02100, EC 3.6.1.23). Catalysed by dUTP diphosphatase: E3O41_08385.
4) dUMP => dTMP. dUMP + 5,10-Methylenetetrahydrofolate <=> Dihydrofolate + dTMP (R02101, EC 2.1.1.45). Catalysed by thymidylate synthase: E3O41_09445.
5) dTMP => dTDP. ATP + dTMP <=> ADP + dTDP (R02094, EC 2.7.4.9). Catalysed by dTMP kinase: E3O41_09955.
6) dTDP <=> dTTP. ATP + dTDP <=> ADP + dTTP (R02093, EC 2.7.4.6). Catalysed by nucleoside-diphosphate kinase: E3O41_06355.

[Pyrimidine ribonucleotide biosynthesis, UMP => UDP/UTP,CDP/CTP (module M00052, complete in this genome)]
1) UMP <=> UDP. ATP + UMP <=> ADP + UDP (R00158, EC 2.7.4.22). Catalysed by uridylate kinase: E3O41_07495.
2) UDP <=> UTP. ATP + UDP <=> ADP + UTP (R00156, EC 2.7.4.6). Catalysed by nucleoside-diphosphate kinase: E3O41_06355.
3) UTP => CTP. ATP + UTP + Ammonia <=> ADP + Orthophosphate + CTP (R00571, EC 6.3.4.2). Catalysed by CTP synthase: E3O41_09170. Alternatively: ATP + UTP + L-Glutamine + H2O <=> ADP + Orthophosphate + CTP + L-Glutamate (R00573, EC 6.3.4.2). Catalysed by CTP synthase: E3O41_09170.
4) CTP <=> CDP. ATP + CDP <=> ADP + CTP (R00570, EC 2.7.4.6). Catalysed by nucleoside-diphosphate kinase: E3O41_06355.

[Deoxyribonucleotide biosynthesis, ADP/GDP/CDP/UDP => dATP/dGTP/dCTP/dUTP (module M00053, complete in this genome)]
1) ADP => dADP. dADP + Thioredoxin disulfide + H2O <=> Thioredoxin + ADP (R02017, EC 1.17.4.1). Catalysed by ribonucleoside-diphosphate reductase alpha chain: nrdE; ribonucleoside-diphosphate reductase beta chain: nrdF.
2) dADP => dATP. ATP + dADP <=> ADP + dATP (R01137, EC 2.7.4.6). Catalysed by nucleoside-diphosphate kinase: E3O41_06355.
3) New starting compound: GDP => dGDP. dGDP + Thioredoxin disulfide + H2O <=> GDP + Thioredoxin (R02019, EC 1.17.4.1). Catalysed by ribonucleoside-diphosphate reductase alpha chain: nrdE; ribonucleoside-diphosphate reductase beta chain: nrdF.
4) dGDP => dGTP. ATP + dGDP <=> ADP + dGTP (R01857, EC 2.7.4.6). Catalysed by nucleoside-diphosphate kinase: E3O41_06355.
5) New starting compound: CDP => dCDP. dCDP + Thioredoxin disulfide + H2O <=> Thioredoxin + CDP (R02024, EC 1.17.4.1). Catalysed by ribonucleoside-diphosphate reductase alpha chain: nrdE; ribonucleoside-diphosphate reductase beta chain: nrdF.
6) dCDP <=> dCTP. ATP + dCDP <=> ADP + dCTP (R02326, EC 2.7.4.6). Catalysed by nucleoside-diphosphate kinase: E3O41_06355.
7) New starting compound: UDP => dUDP. Reaction R02018 (nrdE, nrdF), as in step 1 of module M00938.
8) dUDP <=> dUTP. Reaction R02331 (E3O41_06355), as in step 2 of module M00938.

[De novo pyrimidine biosynthesis, glutamine (+ PRPP) => UMP (module M00051, partly present)]
1) L-Glutamine => Carbamoyl phosphate. 2 ATP + L-Glutamine + HCO3- + H2O <=> 2 ADP + Orthophosphate + L-Glutamate + Carbamoyl phosphate (R00575, EC 6.3.5.5). Catalysed by carbamoyl-phosphate synthase large subunit: carB (E3O41_06510); carbamoyl-phosphate synthase small subunit: E3O41_06505.
2) Carbamoyl phosphate => N-Carbamoyl-L-aspartate. Carbamoyl phosphate + L-Aspartate <=> Orthophosphate + N-Carbamoyl-L-aspartate (R01397, EC 2.1.3.2). Catalysed by aspartate carbamoyltransferase catalytic subunit: E3O41_06490.
3) N-Carbamoyl-L-aspartate <=> (S)-Dihydroorotate. (S)-Dihydroorotate + H2O <=> N-Carbamoyl-L-aspartate (R01993, EC 3.5.2.3). Catalysed by dihydroorotase: E3O41_06495.
4) (S)-Dihydroorotate <=> Orotate. (S)-Dihydroorotate + Quinone <=> Orotate + Hydroquinone (R01868, EC 1.3.5.2). Catalysed by dihydroorotate dehydrogenase: E3O41_08885.
5) Orotate + 5-Phospho-alpha-D-ribose 1-diphosphate <=> Orotidine 5'-phosphate. Orotidine 5'-phosphate + Diphosphate <=> Orotate + 5-Phospho-alpha-D-ribose 1-diphosphate (R01870, EC 2.4.2.10). Catalysed by orotate phosphoribosyltransferase: E3O41_13045.
6) Orotidine 5'-phosphate => UMP. Orotidine 5'-phosphate <=> UMP + CO2 (R00965, EC 4.1.1.23). Catalysed by orotidine-5'-phosphate decarboxylase: pyrF (E3O41_06515).

[Further reactions]
* Uracil => UMP. UMP + Diphosphate <=> Uracil + 5-Phospho-alpha-D-ribose 1-diphosphate (R00966, EC 2.4.2.9). Catalysed by uracil phosphoribosyltransferase: E3O41_02545; pyrimidine operon attenuation protein / uracil phosphoribosyltransferase: pyrR (E3O41_06485).
* UMP => Uridine. UMP + H2O <=> Uridine + Orthophosphate (R00963, EC 3.1.3.5). Catalysed by 5'-nucleotidase: E3O41_13035.
* dUMP => dUDP. ATP + dUMP <=> ADP + dUDP (R02098, EC 2.7.4.9). Catalysed by dTMP kinase: E3O41_09955.
* dUMP => Deoxyuridine. dUMP + H2O <=> Deoxyuridine + Orthophosphate (R02102, EC 3.1.3.5). Catalysed by 5'-nucleotidase: E3O41_13035.
* Deoxyuridine => dUMP. ATP + Deoxyuridine <=> ADP + dUMP (R02099, EC 2.7.1.21). Catalysed by thymidine kinase: E3O41_10035.
* Deoxyuridine <=> Uracil. Deoxyuridine + Orthophosphate <=> Uracil + 2-Deoxy-D-ribose 1-phosphate (R02484, EC 2.4.2.4). Catalysed by thymidine phosphorylase: E3O41_03835.
* dTMP => Thymidine. dTMP + H2O <=> Thymidine + Orthophosphate (R01569, EC 3.1.3.5). Catalysed by 5'-nucleotidase: E3O41_13035.
* Thymidine => dTMP. ATP + Thymidine <=> ADP + dTMP (R01567, EC 2.7.1.21). Catalysed by thymidine kinase: E3O41_10035.
* Thymidine <=> Thymine + 2-Deoxy-D-ribose 1-phosphate. Thymidine + Orthophosphate <=> Thymine + 2-Deoxy-D-ribose 1-phosphate (R01570, EC 2.4.2.4). Catalysed by thymidine phosphorylase: E3O41_03835.
* dTTP => dTMP. dTTP + H2O <=> dTMP + Diphosphate (R11323, EC 3.6.1.-). Catalysed by nucleoside triphosphate pyrophosphatase: E3O41_03905.
* UTP => UMP. UTP + H2O <=> UMP + Diphosphate (R00662, EC 3.6.1.-). Catalysed by nucleoside triphosphate pyrophosphatase: E3O41_03905.
* CTP => CMP. CTP + H2O <=> CMP + Diphosphate (R00515, EC 3.6.1.-). Catalysed by nucleoside triphosphate pyrophosphatase: E3O41_03905.
* CMP => Cytidine. CMP + H2O <=> Cytidine + Orthophosphate (R00511, EC 3.1.3.5). Catalysed by 5'-nucleotidase: E3O41_13035.
* CMP <=> CDP. ATP + CMP <=> ADP + CDP (R00512, EC 2.7.4.25). Catalysed by CMP/dCMP kinase: cmk (E3O41_09130).
* dCMP => Deoxycytidine. dCMP + H2O <=> Deoxycytidine + Orthophosphate (R01664, EC 3.1.3.5). Catalysed by 5'-nucleotidase: E3O41_13035.
* dCMP <=> dCDP. ATP + dCMP <=> ADP + dCDP (R01665, EC 2.7.4.25). Catalysed by CMP/dCMP kinase: cmk.
* 2'-Deoxy-5-hydroxymethylcytidine-5'-diphosphate => 2'-Deoxy-5-hydroxymethylcytidine-5'-triphosphate. 2'-Deoxy-5-hydroxymethylcytidine-5'-diphosphate + ATP <=> 2'-Deoxy-5-hydroxymethylcytidine-5'-triphosphate + ADP (R00139, EC 2.7.4.6). Catalysed by nucleoside-diphosphate kinase: E3O41_06355.
* Deoxycytidine => Deoxyuridine. Deoxycytidine + H2O <=> Deoxyuridine + Ammonia (R02485, EC 3.5.4.5). Catalysed by cytidine deaminase: E3O41_03830.
* dCTP => dUTP. dCTP + H2O <=> dUTP + Ammonia (R02325, EC 3.5.4.13). Catalysed by dCTP deaminase: E3O41_01175.
* Cytidine => Uridine. Cytidine + H2O <=> Uridine + Ammonia (R01878, EC 3.5.4.5). Catalysed by cytidine deaminase: E3O41_03830.

[Modules complete in this genome]
* Pyrimidine ribonucleotide biosynthesis, UMP => UDP/UTP,CDP/CTP (M00052)
* Deoxyribonucleotide biosynthesis, ADP/GDP/CDP/UDP => dATP/dGTP/dCTP/dUTP (M00053)
* Pyrimidine deoxyribonucleotide biosynthesis, UDP => dTTP (M00938)
